Organism: Secale cereale
Source: MapMan bin assignment (PLAZA 5.0)

Genes assigned to this bin (2):
- GWHGASIY005752
- GWHGASIY011170

MapMan bin: Cytoskeleton organisation > nuclear dynamics > nuclear shape determination > CRWN-interacting protein (KAKU4)
Identifier: 20.4.3.2
Parent bin: Cytoskeleton organisation > nuclear dynamics > nuclear shape determination
